Organism: Exiguobacterium oxidotolerans. Proteins placed by automatic annotation (unreviewed entries).

Member: D-ribitol-5-phosphate cytidylyltransferase (EC 2.7.7.40). Genes: tarI (EXIGUO9Y_380118, A0A653IH46)
  D-ribitol 5-phosphate + CTP + H(+) = CDP-L-ribitol + diphosphate [RHEA:12456]
Member: ribitol-5-phosphate 2-dehydrogenase (NADP(+)) (EC 1.1.1.405). Genes: tarJ (EXIGUO9Y_380117, A0A653IGT4)
  D-ribitol 5-phosphate + NADP(+) = D-ribulose 5-phosphate + NADPH + H(+) [RHEA:19921]

Pathway: poly(ribitol phosphate) teichoic acid biosynthesis (cell wall biogenesis) in Exiguobacterium oxidotolerans.
